Organism: Mimulus guttatus
Source: MguttatusCyc enzyme list, placed on PMN pathways by enzyme name (computationally predicted pathway/genome database)

Reaction steps:
1. ATP + 5-phospho-α-D-ribose 1-diphosphate <=> 1-(5-phospho-β-D-ribosyl)-ATP + diphosphate (EC 2.4.2.17)
   enzyme: ATP phosphoribosyltransferase, encoded by Migut.B00789, Migut.N00833
2. 1-(5-phospho-β-D-ribosyl)-ATP + H2O => 1-(5-phospho-β-D-ribosyl)-AMP + diphosphate + H+ (EC 3.6.1.31)
   enzyme: phosphoribosyl-ATP pyrophosphatase, encoded by Migut.D01934
3. 1-(5-phospho-β-D-ribosyl)-AMP + H2O => 1-(5-phospho-β-D-ribosyl)-5-[(5-phosphoribosylamino)methylideneamino]imidazole-4-carboxamide (EC 3.5.4.19)
   enzyme: phosphoribosyl-AMP cyclohydrolase, encoded by Migut.D01934
4. 1-(5-phospho-β-D-ribosyl)-5-[(5-phosphoribosylamino)methylideneamino]imidazole-4-carboxamide => phosphoribulosylformimino-AICAR-phosphate (EC 5.3.1.16)
   enzyme: 1-(5-phosphoribosyl)-5-[(5-phosphoribosylamino)methylideneamino]imidazole-4-carboxamide isomerase, encoded by Migut.J01033
5. phosphoribulosylformimino-AICAR-phosphate + L-glutamine => H+ + L-glutamate + D-erythro-1-(imidazol-4-yl)-glycerol 3-phosphate + 5-amino-1-(5-phospho-D-ribosyl)imidazole-4-carboxamide (EC 4.3.2.10)
   enzyme: imidazole glycerol phosphate synthase, encoded by Migut.M01740
6. D-erythro-1-(imidazol-4-yl)-glycerol 3-phosphate => 3-(imidazol-4-yl)-2-oxopropyl phosphate + H2O (EC 4.2.1.19)
   enzyme: imidazoleglycerol-phosphate dehydratase, encoded by Migut.N00183
7. 3-(imidazol-4-yl)-2-oxopropyl phosphate + L-glutamate <=> L-histidinol phosphate + 2-oxoglutarate (EC 2.6.1.9)
   enzyme: histidinol-phosphate aminotransferase, encoded by Migut.L01374
8. L-histidinol phosphate + H2O => histidinol + phosphate (EC 3.1.3.15; location: periplasm (sensu Gram-negative Bacteria), cytosol)
   enzyme: histidinol-phosphatase, encoded by Migut.B00208
9. histidinol + NAD+ <=> H+ + histidinal + NADH (EC 1.1.1.23)
   enzyme: histidinol dehydrogenase, encoded by Migut.B01141, Migut.B01142
10. histidinal + NAD+ + H2O => 2 H+ + L-histidine + NADH (EC 1.1.1.23)
   enzyme: histidinal dehydrogenase, encoded by Migut.B01141, Migut.B01142

Genes (10): Migut.B00789, Migut.N00833, Migut.D01934, Migut.J01033, Migut.M01740, Migut.N00183, Migut.L01374, Migut.B00208, Migut.B01141, Migut.B01142

This is the pathway L-histidine biosynthesis

Identifier: HISTSYN-PWY
Pathway class: L-histidine Biosynthesis
Linked pathways: 5-amino-1-(5-phospho-D-ribosyl)imidazole-4-carboxamide -> Inosine-5'-phosphate Biosynthesis; 5-phospho-α-D-ribose 1-diphosphate -> PRPP biosynthesis
Evidence in the reference record: experimental

Summary (from the reference record of this pathway):
The pathway in plants is essentially the same as that operating in microorganisms. However, there are a few noteworthy differences between the plant enzymes and the microbial enzymes: 1) the second and third steps are catalyzed by a single bifunctional enzyme in plants. 2) the fifth step, conversion of phosphoribulosylformimino-AICAR-phosphate (BBM III) to D-erythro-1-(imidazol-4-yl)-glycerol 3-phosphate (IGP) and 5-amino-1-(5-phospho-D-ribosyl)imidazole-4-carboxamide (AICAR), requires two catalytic functions, including the transfer of an amide from L-glutamine, and a cyclization reaction. In prokaryotes, these two catalytic activities are encoded by two genes whose proteins form a complex. In yeast and plants, this conversion is catalyzed by a bifunctional enzyme. 3) like the yeast enzyme but unlike the E. coli enzyme, the plant imidazoleglycerol-phosphate dehydratase is a monofunctional enzyme lacking the histidinol phosphatase activity. In all organisms operating the pathway, the enzyme catalyzing the first step is feedback-inhibited by L-histidine. In plants, the entire pathway is located inside the chloroplast. Plant histidine biosynthesis has been recently reviewed in [PMID 16547652]. The overall level of histidine present in Arabidopsis plants seems to be controlled by the activity of the first enzyme in the pathway because overexpression of either AT1G58080 or AT1G09795 increases the total free histidine content measured in the rosette leaves of Arabidopsis plants. Meanwhile, overexpression of seven downstream genes in the pathway fails to increase the histidine levels [PMID 19486323].
